Streptomycin biosynthesis - Thiomicrospira sp. S5
KEGG pathway thio00521
Organism: Thiomicrospira sp. S5 (Prokaryotes > Bacteria > other Gammaproteobacteria > Thiomicrospira)
The steps and any description are KEGG's general ones. This genome's genes are matched to them by orthology.
Class: Metabolism > Biosynthesis of other secondary metabolites

dTDP-L-Rha biosynthesis, Glc-1P => dTDP-L-Rha (module M00793, complete in this genome):
(1) D-Glucose 1-phosphate => dTDP-glucose. dTTP + D-Glucose 1-phosphate <=> Diphosphate + dTDP-glucose (R02328, EC 2.7.7.24). Catalysed by glucose-1-phosphate thymidylyltransferase: AYJ59_04920.
(2) dTDP-glucose => dTDP-4-oxo-6-deoxy-D-glucose. dTDP-glucose <=> dTDP-4-oxo-6-deoxy-D-glucose + H2O (R06513, EC 4.2.1.46). Catalysed by dTDP-glucose 4,6-dehydratase: AYJ59_04935.
(3) dTDP-4-oxo-6-deoxy-D-glucose <=> dTDP-4-dehydro-beta-L-rhamnose (R06514, EC 5.1.3.13). Catalysed by dTDP-4-dehydrorhamnose 3,5-epimerase: AYJ59_04925.
(4) dTDP-4-dehydro-beta-L-rhamnose => dTDP-L-rhamnose. dTDP-L-rhamnose + NADP+ <=> dTDP-4-dehydro-beta-L-rhamnose + NADPH + H+ (R02777, EC 1.1.1.133). Catalysed by dTDP-4-dehydrorhamnose reductase: AYJ59_04930.

Further reactions:
* D-Glucose 1-phosphate <=> D-Glucose 6-phosphate (R08639, EC 5.4.2.2). Catalysed by phosphoglucomutase: AYJ59_01935; phosphomannomutase / phosphoglucomutase: AYJ59_02630, AYJ59_03600, AYJ59_05020.
* 1D-myo-Inositol 3-phosphate => myo-Inositol. 1D-myo-Inositol 3-phosphate + H2O <=> myo-Inositol + Orthophosphate (R01187, EC 3.1.3.25). Catalysed by myo-inositol-1(or 4)-monophosphatase: AYJ59_08265, AYJ59_10085.
* D-Glucose => D-Glucose 6-phosphate. ATP + D-Glucose <=> ADP + D-Glucose 6-phosphate (R00299, EC 2.7.1.2). Catalysed by glucokinase: AYJ59_10655.

Modules complete in this genome:
* dTDP-L-Rha biosynthesis, Glc-1P => dTDP-L-Rha (M00793)
